AMP biosynthesis via de novo pathway in Phialophora macrospora

Class: Purine metabolism. Proteins placed by automatic annotation (unreviewed entries).

Sub-pathway: AMP from IMP
Step 1 of 2: adenylosuccinate synthase (EC 6.3.4.4). Genes: PV04_06389 (A0A0D2CPN0)
  IMP + L-aspartate + GTP = N(6)-(1,2-dicarboxyethyl)-AMP + GDP + phosphate + 2 H(+) [RHEA:15753]
Step 2 of 2: adenylosuccinate lyase (EC 4.3.2.2). Genes: PV04_01594 (A0A0D2G3Y0)
  (2S)-2-[5-amino-1-(5-phospho-beta-D-ribosyl)imidazole-4-carboxamido]succinate = 5-amino-1-(5-phospho-beta-D-ribosyl)imidazole-4-carboxamide + fumarate [RHEA:23920]
  N(6)-(1,2-dicarboxyethyl)-AMP = fumarate + AMP [RHEA:16853]
